Nucleotide metabolism > pyrimidines > catabolism > 5'-nucleotidase
Durio zibethinus, MapMan bin assignment (PLAZA 5.0)

Identifier: 6.2.4.1
Parent bin: Nucleotide metabolism > pyrimidines > catabolism

Genes assigned to this bin (1):
- Duzib114G0050
